Organism: Gordonibacter massiliensis (ex Traore et al. 2017). Proteins placed by automatic annotation (unreviewed entries).

Sub-pathway: dUMP from dCTP (dUTP route)
Step 2 of 2: dUTP diphosphatase (EC 3.6.1.23). Genes: dut (H7313_14195, A0A842JDZ1)
  dUTP + H2O = dUMP + diphosphate + H(+) [RHEA:10248]

Pathway: dUMP biosynthesis (pyrimidine metabolism) in Gordonibacter massiliensis (ex Traore et al. 2017).
